Cysteine and methionine metabolism - Nitrospira moscoviensis
KEGG pathway nmv00270
Organism: Nitrospira moscoviensis (Prokaryotes > Bacteria > Nitrospirota > Nitrospira)
The steps and any description are KEGG's general ones. This genome's genes are matched to them by orthology.
Class: Metabolism > Amino acid metabolism

Cysteine and methionine are sulfur-containing amino acids. Cysteine is synthesized from serine through different pathways in different organism groups. In bacteria and plants, cysteine is converted from serine (via acetylserine) by transfer of hydrogen sulfide. In animals, methionine-derived homocysteine is used as sulfur source and its condensation product with serine (cystathionine) is converted to cysteine. Cysteine is metabolized to pyruvate in multiple routes. Methionine is an essential amino acid, which animals cannot synthesize. In bacteria and plants, methionine is synthesized from aspartate. S-Adenosylmethionine (SAM), synthesized from methionine and ATP, is a methyl group donor in many important transfer reactions including DNA methylation for regulation of gene expression. SAM may also be used to regenerate methionine in the methionine salvage pathway.

[Cysteine biosynthesis, serine => cysteine (module M00021, complete in this genome)]
Step 1: L-Serine <=> O-Acetyl-L-serine. L-Serine + Acetyl-CoA <=> O-Acetyl-L-serine + CoA (R00586, EC 2.3.1.30). Catalysed by serine O-acetyltransferase: cysE (NITMOv2_3467).
Step 2: O-Acetyl-L-serine + Hydrogen sulfide => L-Cysteine. O-Acetyl-L-serine + Hydrogen sulfide <=> L-Cysteine + Acetate (R00897, EC 2.5.1.47). Catalysed by cysteine synthase: cysK (NITMOv2_2397).

[Methionine biosynthesis, aspartate => homoserine => methionine (module M00017, partly present)]
Step 1: L-Aspartate => 4-Phospho-L-aspartate. ATP + L-Aspartate <=> ADP + 4-Phospho-L-aspartate (R00480, EC 2.7.2.4). Catalysed by aspartate kinase: lysC (NITMOv2_4465).
Step 2: 4-Phospho-L-aspartate => L-Aspartate 4-semialdehyde. L-Aspartate 4-semialdehyde + Orthophosphate + NADP+ <=> 4-Phospho-L-aspartate + NADPH + H+ (R02291, EC 1.2.1.11). Catalysed by aspartate-semialdehyde dehydrogenase: asd (NITMOv2_0862).
Step 3: L-Aspartate 4-semialdehyde <=> L-Homoserine. L-Homoserine + NAD+ <=> L-Aspartate 4-semialdehyde + NADH + H+ (R01773, EC 1.1.1.3). Catalysed by homoserine dehydrogenase: hom (NITMOv2_4468). Alternatively: L-Homoserine + NADP+ <=> L-Aspartate 4-semialdehyde + NADPH + H+ (R01775, EC 1.1.1.3). Catalysed by homoserine dehydrogenase: hom.
Step 4: L-Homoserine <=> O-Succinyl-L-homoserine. Reaction R01777. No gene is listed for this step.
Step 5: O-Succinyl-L-homoserine => L-Cystathionine. Reaction R03260. No gene is listed for this step.
Step 6: From the product of step 3: L-Homoserine => O-Phospho-L-homoserine. Reaction R01771. No gene is listed for this step.
Step 7: O-Phospho-L-homoserine => L-Cystathionine. Reaction R13363. No gene is listed for this step.
Step 8: L-Cystathionine => L-Homocysteine. Reaction R01286. No gene is listed for this step.
Step 9: L-Homocysteine => L-Methionine. 5-Methyltetrahydrofolate + L-Homocysteine <=> Tetrahydrofolate + L-Methionine (R00946, EC 2.1.1.13). Catalysed by 5-methyltetrahydrofolate--homocysteine methyltransferase: metH (NITMOv2_2366).

[Methionine degradation (module M00035, partly present)]
Step 1: L-Methionine => S-Adenosyl-L-methionine. Orthophosphate + Diphosphate + S-Adenosyl-L-methionine <=> ATP + L-Methionine + H2O (R00177, EC 2.5.1.6). Catalysed by S-adenosylmethionine synthetase: metK (NITMOv2_0704).
Step 2: S-Adenosyl-L-methionine => S-Adenosyl-L-homocysteine. Reaction R04858. No gene is listed for this step.
Step 3: S-Adenosyl-L-homocysteine => L-Homocysteine. S-Adenosyl-L-homocysteine + H2O <=> Adenosine + L-Homocysteine (R00192, EC 3.13.2.1). Catalysed by adenosylhomocysteinase: ahcY (NITMOv2_0703).
Step 4: L-Serine + L-Homocysteine => L-Cystathionine. Reaction R01290. No gene is listed for this step.

[Further reactions]
- 5'-Methylthioadenosine => 5-Methylthio-D-ribose. 5'-Methylthioadenosine + H2O <=> Adenine + 5-Methylthio-D-ribose (R01401, EC 3.2.2.9). Catalysed by adenosylhomocysteine nucleosidase: NITMOv2_0720.
- 5'-Methylthioadenosine => S-Methyl-5-thio-D-ribose 1-phosphate. 5'-Methylthioadenosine + Orthophosphate <=> Adenine + S-Methyl-5-thio-D-ribose 1-phosphate (R01402, EC 2.4.2.28). Catalysed by 5'-methylthioadenosine phosphorylase: mtnP (NITMOv2_3690); purine-nucleoside/S-methyl-5'-thioadenosine phosphorylase / adenosine deaminase: NITMOv2_0629.
- S-Methyl-5-thio-D-ribose 1-phosphate <=> S-Methyl-5-thio-D-ribulose 1-phosphate (R04420, EC 5.3.1.23). Catalysed by methylthioribose-1-phosphate isomerase: mtnA (NITMOv2_1812).
- S-Adenosyl-L-homocysteine => S-Ribosyl-L-homocysteine. S-Adenosyl-L-homocysteine + H2O <=> S-Ribosyl-L-homocysteine + Adenine (R00194, EC 3.2.2.9). Catalysed by adenosylhomocysteine nucleosidase: NITMOv2_0720.
- S-Adenosyl-L-methionine => N-Acyl-L-homoserine lactone + 5'-Methylthioadenosine. Acyl-[acyl-carrier protein] + S-Adenosyl-L-methionine <=> Acyl-carrier protein + 5'-Methylthioadenosine + N-Acyl-L-homoserine lactone (R08940, EC 2.3.1.184). Catalysed by acyl homoserine lactone synthase: NITMOv2_0516.
- S-Methyl-5-thio-D-ribulose 1-phosphate <=> S-Methyl-1-thio-D-xylulose 5-phosphate (R12718, EC 5.3.3.23). Catalysed by S-methyl-5-thioribulose 1-phosphate isomerase: rlp (NITMOv2_0456).
- 2-Oxobutanoate <=> (S)-2-Aminobutanoate. (S)-2-Aminobutanoate + 2-Oxoglutarate <=> 2-Oxobutanoate + L-Glutamate (R10991, EC 2.6.1.42). Catalysed by branched-chain amino acid aminotransferase: ilvE (NITMOv2_0980), ilvE (NITMOv2_4184).
- 3-Sulfino-L-alanine => 3-Sulfinylpyruvate. 3-Sulfino-L-alanine + 2-Oxoglutarate <=> 3-Sulfinylpyruvate + L-Glutamate (R02619, EC 2.6.1.1). Catalysed by aspartate aminotransferase: aspC (NITMOv2_2051).
- Mercaptopyruvate => Pyruvate. Mercaptopyruvate + Thioredoxin <=> Hydrogen sulfide + Pyruvate + Thioredoxin disulfide (R03105, EC 2.8.1.2). Catalysed by thiosulfate/3-mercaptopyruvate sulfurtransferase: NITMOv2_3597.
- L-Cysteine <=> Mercaptopyruvate. L-Cysteine + 2-Oxoglutarate <=> Mercaptopyruvate + Glutamate (R00896, EC 2.6.1.1). Catalysed by aspartate aminotransferase: aspC.
- L-Cysteate <=> 3-Sulfopyruvate. L-Cysteate + 2-Oxoglutarate <=> 3-Sulfopyruvate + L-Glutamate (R02433, EC 2.6.1.1). Catalysed by aspartate aminotransferase: aspC.
- 3-Phosphonooxypyruvate <=> 3-Phospho-D-glycerate. 3-Phospho-D-glycerate + NAD+ <=> 3-Phosphonooxypyruvate + NADH + H+ (R01513, EC 1.1.1.95). Catalysed by D-3-phosphoglycerate dehydrogenase / 2-oxoglutarate reductase: serA (NITMOv2_3776).
- O-Phospho-L-serine => L-Cysteine. O-Phospho-L-serine + Hydrogen sulfide <=> L-Cysteine + Orthophosphate (R07274, EC 2.5.1.47). Catalysed by cysteine synthase: cysK.
- (2R)-3-Sulfolactate <=> 3-Sulfopyruvate. (2R)-3-Sulfolactate + NAD+ <=> 3-Sulfopyruvate + NADH + H+ (R07136, EC 1.1.1.37). Catalysed by malate dehydrogenase: mdh (NITMOv2_4066).

[Compounds on the reference map, across all species]
S-Adenosyl-L-methionine; S-Adenosyl-L-homocysteine; Pyruvate; L-Alanine; L-Aspartate; Glutathione; Sulfate; L-Serine; L-Methionine; Sulfite; L-Cysteine; 2-Oxobutanoate; L-Homocysteine; 5'-Methylthioadenosine; 3-Phospho-D-glycerate; L-Homoserine; Hydrogen sulfide; Methanethiol; L-Aspartate 4-semialdehyde; L-Cystine; L-Cysteate; 3-Sulfino-L-alanine; D-Cysteine; Mercaptopyruvate; O-Acetyl-L-serine; O-Phospho-L-serine; O-Acetyl-L-homoserine; O-Succinyl-L-homoserine; S-Adenosylmethioninamine; 4-Methylthio-2-oxobutanoic acid; 1-Aminocyclopropane-1-carboxylate; L-Homocystine; Thiocysteine; Dehydroalanine; L-Cystathionine; (S)-2-Aminobutanoate; L-Methionine S-oxide; 4-Phospho-L-aspartate; 5-Methylthio-D-ribose; N-Formylmethionine; 3-Phosphonooxypyruvate; S-Inosyl-L-homocysteine; S-Ribosyl-L-homocysteine; S-Methyl-5-thio-D-ribose 1-phosphate; S-Methyl-5-thio-D-ribulose 1-phosphate; Nicotianamine; Aminoacyl-L-methionine; S-Glutathionyl-L-cysteine; 3-Sulfinylpyruvate; 3-Sulfopyruvate; 3-Mercaptolactate; S-Sulfo-L-cysteine; Ethylene; 3-(Methylthio)propanoate; Sulfur dioxide; 1-Deoxy-D-xylulose 5-phosphate; HSO3-; (S)-3-Sulfolactate; (2R)-3-Sulfolactate; 1,2-Dihydroxy-5-(methylthio)pent-1-en-3-one; 2,3-Diketo-5-methylthiopentyl-1-phosphate; 2-Hydroxy-3-keto-5-methylthiopentenyl-1-phosphate; N-Acyl-L-homoserine lactone; 5'-S-Methyl-5'-thioinosine; gamma-L-Glutamyl-L-2-aminobutyrate; Ophthalmate; S-Methyl-1-thio-D-xylulose 5-phosphate

[Modules complete in this genome]
- Cysteine biosynthesis, serine => cysteine (M00021)

[Related pathways]
- Glycolysis / Gluconeogenesis; Alanine, aspartate and glutamate metabolism; Glycine, serine and threonine metabolism; Valine, leucine and isoleucine biosynthesis; Taurine and hypotaurine metabolism; Glutathione metabolism; Pyruvate metabolism; Propanoate metabolism; Pantothenate and CoA biosynthesis; Terpenoid backbone biosynthesis; Sulfur metabolism
